Glycine cleavage in Halanaeroarchaeum sulfurireducens HSR2

Genome GCF_001011115.1 (Euryarchaeota); 5 of 5 orthologous groups present.

- GcvP1, Glycine cleavage system protein P (pyridoxal-binding), N-terminal domain (COG0403; EC 1.4.4.2): HLASF_RS08255 (WP_050048862.1, 440 aa)
  N(6)-[(R)-lipoyl]-L-lysyl-[glycine-cleavage complex H protein] + glycine + H(+) = N(6)-[(R)-S(8)-aminomethyldihydrolipoyl]-L-lysyl-[glycine-cleavage complex H protein] + CO2
- GcvP2, Glycine cleavage system protein P (pyridoxal-binding), C-terminal domain (COG1003; EC 1.4.4.2): HLASF_RS08250 (WP_050048861.1, 474 aa)
  N(6)-[(R)-lipoyl]-L-lysyl-[glycine-cleavage complex H protein] + glycine + H(+) = N(6)-[(R)-S(8)-aminomethyldihydrolipoyl]-L-lysyl-[glycine-cleavage complex H protein] + CO2
- GcvT, Glycine cleavage system protein T (aminomethyltransferase) (COG0404; EC 2.1.2.10): HLASF_RS08265 (WP_050048864.1, 373 aa)
  N(6)-[(R)-S(8)-aminomethyldihydrolipoyl]-L-lysyl-[protein] + (6S)-5,6,7,8-tetrahydrofolate = N(6)-[(R)-dihydrolipoyl]-L-lysyl-[protein] + (6R)-5,10-methylene-5,6,7,8-tetrahydrofolate + NH4(+)
- GcvH, Glycine cleavage system protein H (lipoate-binding) (COG0509): HLASF_RS08260 (WP_050048863.1, 125 aa)
- Lpd, Dihydrolipoyl dehydrogenase (COG1249; EC 1.8.1.4): HLASF_RS00320 (WP_050047434.1, 626 aa), HLASF_RS01180 (WP_050047592.1, 466 aa), HLASF_RS09885 (WP_050049155.1, 474 aa)
  N(6)-[(R)-dihydrolipoyl]-L-lysyl-[protein] + NAD(+) = N(6)-[(R)-lipoyl]-L-lysyl-[protein] + NADH + H(+)
